A KEGG organism pathway
Organism: Trachypithecus francoisi (Francois's langur) (Eukaryotes > Animals > Mammals > Primates)
Genes are placed on KEGG's reference pathway by orthology. The organism may not use every step.

Interactions and regulation (reference wiring, genes placed by orthology)
* 117088385 [MHC1] group (117088385 [MHC1], 117088391 [MHC1], 117088392 [MHC1], 117088393 [MHC1], 117088394 [MHC1]) activates 117072419 [TRBV]/117072420 [TRBV].
* CD80/CD86 activates CD28.
* FASLG activates FAS.
* 117086946 [MHC2] group (117086946 [MHC2], 117086957 [MHC2], 117087000 [MHC2], 117087003 [MHC2], 117087004 [MHC2], 117087005 [MHC2], 117087006 [MHC2], 117087014 [MHC2], 117087019 [MHC2], 117087020 [MHC2], 117087023 [MHC2], 117087025 [MHC2], 117087026 [MHC2], 117089150 [MHC2]) activates 117072419 [TRBV]/117072420 [TRBV].
* CD40LG activates CD40.
* 117069568 [IGH] group (117069568 [IGH], 117069583 [IGH], 117069585 [IGH], 117069725 [IGH], 117069765 [IGH], 117084140 [IGH]) binds 117088391 [MHC1] group (117088385 [MHC1], 117088391 [MHC1], 117088392 [MHC1], 117088393 [MHC1], 117088394 [MHC1], 117086946 [MHC2], 117086957 [MHC2], 117087000 [MHC2], 117087003 [MHC2], 117087004 [MHC2], 117087005 [MHC2], 117087006 [MHC2], 117087014 [MHC2], 117087019 [MHC2], 117087020 [MHC2], 117087023 [MHC2], 117087025 [MHC2], 117087026 [MHC2], 117089150 [MHC2]).

Genes
* GZMB (117069888): granzyme B [K01353; EC 3.4.21.79]
* TNF (117086926): tumor necrosis factor isoform X1 [K03156]
* CD40 (117068863): tumor necrosis factor receptor superfamily member 5 isoform X1 [K03160]
* CD40LG (117078169): CD40 ligand [K03161]
* FASLG (117074605): tumor necrosis factor ligand superfamily member 6 [K04389]
* FAS (117086221): tumor necrosis factor receptor superfamily member 6 isoform X1 [K04390]
* IFNG (117089783): interferon gamma [K04687]
* IL12A (117079203): interleukin-12 subunit alpha [K05406]
* CD80 (117083468): T-lymphocyte activation antigen CD80 [K05412]
* CD86 (117083428): T-lymphocyte activation antigen CD86 isoform X1 [K05413]
* IL12B (117065537): interleukin-12 subunit beta [K05425]
* IL5 (117065890): interleukin-5 [K05428]
* IL2 (117084792): interleukin-2 [K05429]
* IL4 (117065885): interleukin-4 [K05430]
* IL10 (117076749): interleukin-10 [K05443]
* CD28 (117094623): T-cell-specific surface glycoprotein CD28 isoform X1 [K06470]
* 117088385: LOW QUALITY PROTEIN: patr class I histocompatibility antigen, B-2 alpha chain-like [K06751]
* 117088391: class I histocompatibility antigen, Gogo-B*0102 alpha chain-like [K06751]
* 117088392: popy Class I histocompatibility antigen, A-1 alpha chain isoform X1 [K06751]
* 117088393: mamu class I histocompatibility antigen, alpha chain F [K06751]
* 117088394: popy class I histocompatibility antigen, alpha chain E isoform X1 [K06751]
* 117086946: HLA class II histocompatibility antigen, DR beta 5 chain-like isoform X1 [K06752]
* 117086957: HLA class II histocompatibility antigen, DRB1 beta chain-like isoform X1 [K06752]
* 117087000: mamu class II histocompatibility antigen, DR alpha chain [K06752]
* 117087003: HLA class II histocompatibility antigen, DR beta 5 chain-like isoform X1 [K06752]
* 117087004: DLA class II histocompatibility antigen, DR-1 beta chain-like isoform X1 [K06752]
* 117087005: HLA class II histocompatibility antigen, DQ alpha 2 chain [K06752]
* 117087006: LOW QUALITY PROTEIN: HLA class II histocompatibility antigen, DQ beta 1 chain [K06752]
* 117087014: HLA class II histocompatibility antigen, DO beta chain [K06752]
* 117087019: HLA class II histocompatibility antigen, DM beta chain [K06752]
* 117087020: HLA class II histocompatibility antigen, DM alpha chain isoform X1 [K06752]
* 117087023: HLA class II histocompatibility antigen, DO alpha chain isoform X1 [K06752]
* 117087025: HLA class II histocompatibility antigen, DP alpha 1 chain [K06752]
* 117087026: HLA class II histocompatibility antigen, DP beta 1 chain [K06752]
* 117089150: HLA class II histocompatibility antigen, DR beta 5 chain isoform X1 [K06752]
* 117069568: immunoglobulin heavy chain [K06856]
* 117069583: immunoglobulin heavy chain [K06856]
* 117069585: immunoglobulin heavy chain [K06856]
* 117069725: immunoglobulin heavy chain [K06856]
* 117069765: immunoglobulin heavy chain [K06856]
* 117084140: immunoglobulin heavy chain [K06856]
* PRF1 (117082049): perforin 1 [K07818]
* 117072419: T-cell receptor beta chain V region [K10785]
* 117072420: T-cell receptor beta chain V region [K10785]

The pathway described above: Allograft rejection - Trachypithecus francoisi (Francois's langur)
KEGG pathway tfn05330
Class: Human Diseases > Immune disease
